Sulfur metabolism - Enterobacter cancerogenus
KEGG pathway ecan00920
Organism: Enterobacter cancerogenus (Prokaryotes > Bacteria > Enterobacteria > Enterobacter)
The steps and any description are KEGG's general ones. This genome's genes are matched to them by orthology.
Class: Metabolism > Energy metabolism

Assimilatory sulfate reduction, sulfate => H2S (module M00176, complete in this genome)
(1) Sulfate <=> Adenylyl sulfate. ATP + Sulfate <=> Diphosphate + Adenylyl sulfate (R00529, EC 2.7.7.4). Catalysed by sulfate adenylyltransferase subunit 1: CWI88_04635; sulfate adenylyltransferase subunit 2: CWI88_04630.
(2) Adenylyl sulfate => 3'-Phosphoadenylyl sulfate. ATP + Adenylyl sulfate <=> ADP + 3'-Phosphoadenylyl sulfate (R00509, EC 2.7.1.25). Catalysed by adenylylsulfate kinase: cysC (CWI88_04640).
(3) 3'-Phosphoadenylyl sulfate => Sulfite. Thioredoxin + 3'-Phosphoadenylyl sulfate <=> Thioredoxin disulfide + Sulfite + Adenosine 3',5'-bisphosphate (R02021, EC 1.8.4.8). Catalysed by phosphoadenosine phosphosulfate reductase: CWI88_04615.
(4) Sulfite <=> Hydrogen sulfide. Hydrogen sulfide + 3 NADP+ + 3 H2O <=> Sulfite + 3 NADPH + 3 H+ (R00858, EC 1.8.1.2). Catalysed by sulfite reductase (NADPH) flavoprotein alpha-component: cysJ (CWI88_04605); sulfite reductase (NADPH) hemoprotein beta-component: CWI88_04610.

Cysteine biosynthesis, serine => cysteine (module M00021, complete in this genome)
(1) L-Serine => O-Acetyl-L-serine. L-Serine + Acetyl-CoA <=> O-Acetyl-L-serine + CoA (R00586, EC 2.3.1.30). Catalysed by serine O-acetyltransferase: CWI88_00770.
(2) O-Acetyl-L-serine + Hydrogen sulfide => L-Cysteine. O-Acetyl-L-serine + Hydrogen sulfide <=> L-Cysteine + Acetate (R00897, EC 2.5.1.47). Catalysed by cysteine synthase: cysK (CWI88_06305).

Further reactions
* 3'-Phosphoadenylyl sulfate => Adenylyl sulfate. 3'-Phosphoadenylyl sulfate + H2O <=> Adenylyl sulfate + Orthophosphate (R00508, EC 3.1.3.7). Catalysed by 3'(2'), 5'-bisphosphate nucleotidase: CWI88_19975.
* O-Succinyl-L-homoserine + Hydrogen sulfide => Succinate + L-Homocysteine. O-Succinyl-L-homoserine + Hydrogen sulfide <=> L-Homocysteine + Succinate (R01288, EC 2.5.1.48). Catalysed by cystathionine gamma-synthase: CWI88_22170.
* Dimethyl sulfoxide => Dimethyl sulfide. Dimethyl sulfide + Menaquinone + H2O <=> Dimethyl sulfoxide + Menaquinol (R09501, EC 1.8.5.3). Catalysed by anaerobic dimethyl sulfoxide reductase subunit A: CWI88_14725; anaerobic dimethyl sulfoxide reductase subunit B: dmsB (CWI88_12385), dmsB (CWI88_14720); anaerobic dimethyl sulfoxide reductase subunit C: CWI88_14715.
* Thiosulfate => Sulfite. Thiosulfate + Cyanide ion <=> Sulfite + Thiocyanate (R01931, EC 2.8.1.1). Catalysed by thiosulfate/3-mercaptopyruvate sulfurtransferase: CWI88_05900; thiosulfate sulfurtransferase: CWI88_21100.
* L-Homoserine => O-Succinyl-L-homoserine. Succinyl-CoA + L-Homoserine <=> CoA + O-Succinyl-L-homoserine (R01777, EC 2.3.1.46). Catalysed by homoserine O-succinyltransferase/O-acetyltransferase: CWI88_01295.
* Taurine => Sulfite. Taurine + 2-Oxoglutarate + Oxygen <=> Sulfite + Aminoacetaldehyde + Succinate + CO2 (R05320, EC 1.14.11.17). Catalysed by taurine dioxygenase: CWI88_17675.
* Alkanesulfonate => Sulfite. Alkanesulfonate + Reduced FMN + Oxygen <=> Aldehyde + FMN + Sulfite + H2O (R07210, EC 1.14.14.5). Catalysed by FMN reductase: CWI88_14530; alkanesulfonate monooxygenase: ssuD (CWI88_14540).
* Methanesulfonic acid => Sulfite. Methanesulfonic acid + Reduced FMN + Oxygen <=> FMN + Sulfite + H2O + Formaldehyde (R10206, EC 1.14.14.34, 1.14.14.5). Catalysed by FMN reductase: CWI88_14530; alkanesulfonate monooxygenase: ssuD.

Other genes on the map
* CWI88_06250: sulfate ABC transporter substrate-binding protein [K02048]
* CWI88_22275: sulfate ABC transporter substrate-binding protein [K23163]
* CWI88_06255: molybdate ABC transporter permease subunit [K02046]
* cysW (CWI88_06260): sulfate ABC transporter permease subunit CysW [K02047]
* CWI88_06265: sulfate/thiosulfate ABC transporter ATP-binding protein CysA [K02045; EC 7.3.2.3]
* CWI88_17690: taurine ABC transporter substrate-binding protein [K15551]
* CWI88_17680: taurine transporter subunit [K15552]
* tauB (CWI88_17685): taurine transporter ATP-binding subunit [K10831; EC 7.6.2.7]
* CWI88_14535: sulfonate ABC transporter substrate-binding protein [K15553]
* CWI88_14545: aliphatic sulfonate ABC transporter permease SsuC [K15554]
* CWI88_14550: aliphatic sulfonates ABC transporter ATP-binding protein [K15555; EC 7.6.2.14]

Modules complete in this genome
* Cysteine biosynthesis, serine => cysteine (M00021)
* Assimilatory sulfate reduction, sulfate => H2S (M00176)
